A KEGG organism pathway
Organism: Helicobacter apodemus (Prokaryotes > Bacteria > Campylobacterota > Helicobacter)
Derived from the reference map by orthology, which does not show that the pathway is active here.
Only part of this genome's gene assignments is listed here.

[Reaction sequence 1]
Step 1: Acetyl-CoA <=> Acetyl phosphate. Acetyl-CoA + Orthophosphate <=> CoA + Acetyl phosphate (R00230, EC 2.3.1.8). Catalysed by phosphate acetyltransferase: pta (CDV25_01000).
Step 2: Acetyl phosphate <=> Acetate. ATP + Acetate <=> ADP + Acetyl phosphate (R00315, EC 2.7.2.1). Catalysed by acetate kinase: CDV25_00995.

[Reaction sequence 2 (genes listed for only part of it)]
Step 1: Acetyl-CoA => Pyruvate. 2 Reduced ferredoxin + Acetyl-CoA + CO2 + 2 H+ <=> 2 Oxidized ferredoxin + Pyruvate + CoA (R01196, EC 1.2.7.1, 1.2.7.11). Catalysed by pyruvate ferredoxin oxidoreductase alpha subunit: CDV25_03980; pyruvate ferredoxin oxidoreductase beta subunit: CDV25_03975; pyruvate ferredoxin oxidoreductase delta subunit: porD (CDV25_03985); pyruvate ferredoxin oxidoreductase gamma subunit: porC (CDV25_03990); 2-oxoglutarate/2-oxoacid ferredoxin oxidoreductase subunit alpha: CDV25_02105; 2-oxoglutarate/2-oxoacid ferredoxin oxidoreductase subunit beta: CDV25_02100. Alternatively: Pyruvate + CoA + Oxidized flavodoxin <=> Acetyl-CoA + CO2 + Reduced flavodoxin (R10866, EC 1.2.8.1). Catalysed by pyruvate synthase (flavodoxin) subunit C: porC; pyruvate synthase (flavodoxin) subunit D: porD.
Step 2: Pyruvate => Phosphoenolpyruvate. Reaction R00199 or R00206.
Step 3: Phosphoenolpyruvate => Oxaloacetate. Orthophosphate + Oxaloacetate <=> H2O + Phosphoenolpyruvate + CO2 (R00345, EC 4.1.1.31). Catalysed by phosphoenolpyruvate carboxylase: CDV25_06085.
* Alternative to steps 2-3: Pyruvate => Oxaloacetate. ATP + Pyruvate + HCO3- <=> ADP + Orthophosphate + Oxaloacetate (R00344, EC 6.4.1.1). Catalysed by pyruvate carboxylase subunit A: accC (CDV25_08560); pyruvate carboxylase subunit B: oadA (CDV25_02905).
Step 4: Oxaloacetate => (S)-Malate. (S)-Malate + NAD+ <=> Oxaloacetate + NADH + H+ (R00342, EC 1.1.1.37). Catalysed by malate dehydrogenase: CDV25_02115.
Step 5: (S)-Malate <=> Fumarate. (S)-Malate <=> Fumarate + H2O (R01082, EC 4.2.1.2). Catalysed by fumarate hydratase subunit alpha: CDV25_00630; fumarate hydratase subunit beta: CDV25_00625.
Step 6: Fumarate <=> Succinate. Quinone + Succinate <=> Hydroquinone + Fumarate (R02164, EC 1.3.5.1). Catalysed by succinate dehydrogenase flavoprotein subunit: CDV25_00890; succinate dehydrogenase iron-sulfur subunit: frdB (CDV25_00885); succinate dehydrogenase subunit C: CDV25_00895.
Step 7: Succinate => Succinyl-CoA. Reaction R00405.
Step 8: Succinyl-CoA => 2-Oxoglutarate. 2 Reduced ferredoxin + Succinyl-CoA + CO2 + 2 H+ <=> 2 Oxidized ferredoxin + 2-Oxoglutarate + CoA (R01197, EC 1.2.7.11, 1.2.7.3). Catalysed by 2-oxoglutarate/2-oxoacid ferredoxin oxidoreductase subunit alpha: CDV25_02105; 2-oxoglutarate/2-oxoacid ferredoxin oxidoreductase subunit beta: CDV25_02100; 2-oxoglutarate ferredoxin oxidoreductase subunit delta: oorD (CDV25_02110); 2-oxoglutarate ferredoxin oxidoreductase subunit gamma: oorC (CDV25_02095).
Step 9: 2-Oxoglutarate => Isocitrate. Reaction R00267.
Step 10: Isocitrate => cis-Aconitate. Isocitrate <=> cis-Aconitate + H2O (R01900, EC 4.2.1.3). Catalysed by aconitate hydratase 2 / 2-methylisocitrate dehydratase: acnB (CDV25_00705).
Step 11: cis-Aconitate => Citrate. Citrate <=> cis-Aconitate + H2O (R01325, EC 4.2.1.3). Catalysed by aconitate hydratase 2 / 2-methylisocitrate dehydratase: acnB.
Step 12: Citrate => (3S)-Citryl-CoA. Reaction R01322.
Step 13: (3S)-Citryl-CoA => Oxaloacetate + Acetyl-CoA. Reaction R00354.

[Further reactions]
* Acetyl-CoA => Malonyl-CoA. ATP + Acetyl-CoA + HCO3- <=> ADP + Orthophosphate + Malonyl-CoA (R00742, EC 6.4.1.2). Catalysed by acetyl-CoA carboxylase, biotin carboxylase subunit: accC (CDV25_07640); acetyl-CoA carboxylase carboxyl transferase subunit alpha: accA (CDV25_03375); acetyl-CoA carboxylase carboxyl transferase subunit beta: accD (CDV25_08775); acetyl-CoA carboxylase biotin carboxyl carrier protein: accB (CDV25_07645).
* Acetoacetyl-CoA => Acetyl-CoA. 2 Acetyl-CoA <=> CoA + Acetoacetyl-CoA (R00238, EC 2.3.1.9). Catalysed by acetyl-CoA C-acetyltransferase: CDV25_09475.

Name of this pathway: Carbon fixation pathways in prokaryotes - Helicobacter apodemus
KEGG pathway had00720
Class: Metabolism > Energy metabolism

[Modules complete in this genome]
* Phosphate acetyltransferase-acetate kinase pathway, acetyl-CoA => acetate (M00579)
